Pathway: Teichoic acid biosynthesis - Oligella urethralis
KEGG pathway our00552
Organism: Oligella urethralis (Prokaryotes > Bacteria > Betaproteobacteria > Oligella)
Genes are placed on KEGG's reference pathway by orthology. The organism may not use every step.
Class: Metabolism > Glycan biosynthesis and metabolism

Teichoic acids (TAs) are a class of cell surface glycopolymers found in the cell wall of Gram-positive bacteria. They are anionic polymers consisting of glycerol phosphate (GroP) or ribitol phosphate (RboP) repeat units linked by phosphodiester bonds. There are two types of teichoic acids: wall teichoic acid (WTA), which is attached to peptidoglycan by a disaccharide linkage unit, and lipoteichoic acid (LTA), which is attached to the plasma membrane by the Glc-DAG anchor. The repat units of both WTA and LTA may further be modified by glycosyl residues and/or D-alanine esters, generating structural variations.

Reactions:
  di-trans,poly-cis-Undecaprenyl diphosphate => di-trans,poly-cis-Undecaprenyl phosphate. di-trans,poly-cis-Undecaprenyl diphosphate + H2O <=> di-trans,poly-cis-Undecaprenyl phosphate + Orthophosphate (R05627, EC 3.6.1.27). Catalysed by undecaprenyl-diphosphatase: CEQ07_07765; undecaprenyl-diphosphatase: CEQ07_09325.
